EMBL GEMs Frankia casuarinae CcI3: Cell Envelope Biosynthesis
Organism: Frankia casuarinae CcI3
109 reactions and 46 genes.
The model file names no subsystems; reactions are grouped by the subsystem or pathway that their identifiers have in BiGG, VMH, KEGG or MetaCyc, so a group may be only a fragment of its pathway.

1. 3-oxoacyl-[acyl-carrier-protein] reductase (n-C4:0) (3OAR40), EC 1.1.1.100
   Acetoacetyl-ACP + H+ + NADPH ⇌ (3R)-3-Hydroxyacyl-[acyl-carrier protein] + NADP+  (cytosol)
   Genes: WP_011434816.1 or WP_011434832.1 or WP_011437236.1 or WP_023841932.1 or WP_035729824.1

2. 3-hydroxyacyl-[acyl-carrier-protein] dehydratase (n-C4:0) (3HAD40), EC 4.2.1.58
   (3R)-3-Hydroxyacyl-[acyl-carrier protein] → But-2-enoyl-[acyl-carrier protein] + H2O  (cytosol)
   Genes: WP_085949895.1

3. Enoyl-[acyl-carrier-protein] reductase (NADH) (n-C4:0) (EAR40x), EC 2.3.1.-
   But-2-enoyl-[acyl-carrier protein] + H+ + NADH → Butyryl-ACP (n-C4:0ACP) + NAD+  (cytosol)

4. 3-oxoacyl-[acyl-carrier-protein] synthase (n-C6:0) (3OAS60), EC 2.3.1.86
   Butyryl-ACP (n-C4:0ACP) + H+ + Malonyl-[acyl-carrier protein] → 3-Oxohexanoyl-[acyl-carrier protein] + Acyl carrier protein + CO2  (cytosol)
   Genes: WP_011437862.1 or WP_011438468.1 or WP_023841298.1 or WP_035732246.1

5. 3-oxoacyl-[acyl-carrier-protein] reductase (n-C6:0) (3OAR60), EC 2.3.1.86
   3-Oxohexanoyl-[acyl-carrier protein] + H+ + NADPH ⇌ (R)-3-Hydroxyhexanoyl-[acyl-carrier protein] + NADP+  (cytosol)
   Genes: WP_011434816.1 or WP_011434832.1 or WP_011437236.1 or WP_023841932.1 or WP_035729824.1

6. 3-hydroxyacyl-[acyl-carrier-protein] dehydratase (n-C6:0) (3HAD60), EC 4.2.1.59
   (R)-3-Hydroxyhexanoyl-[acyl-carrier protein] → H2O + Trans-Hex-2-enoyl-[acyl-carrier protein]  (cytosol)
   Genes: WP_085949895.1

7. Enoyl-[acyl-carrier-protein] reductase (NADH) (n-C6:0) (EAR60x), EC 2.3.1.-
   H+ + NADH + Trans-Hex-2-enoyl-[acyl-carrier protein] → Hexanoyl-ACP (n-C6:0ACP) + NAD+  (cytosol)

8. 3-oxoacyl-[acyl-carrier-protein] synthase (n-C8:0) (3OAS80), EC 2.3.1.86
   H+ + Hexanoyl-ACP (n-C6:0ACP) + Malonyl-[acyl-carrier protein] → 3-Oxooctanoyl-[acyl-carrier protein] + Acyl carrier protein + CO2  (cytosol)
   Genes: WP_011437862.1 or WP_011438468.1 or WP_023841298.1 or WP_035732246.1

9. 3-oxoacyl-[acyl-carrier-protein] reductase (n-C8:0) (3OAR80), EC 2.3.1.86
   3-Oxooctanoyl-[acyl-carrier protein] + H+ + NADPH ⇌ (R)-3-Hydroxyoctanoyl-[acyl-carrier protein] + NADP+  (cytosol)
   Genes: WP_011434816.1 or WP_011434832.1 or WP_011437236.1 or WP_023841932.1 or WP_035729824.1

10. 3-hydroxyacyl-[acyl-carrier-protein] dehydratase (n-C8:0) (3HAD80), EC 4.2.1.59
   (R)-3-Hydroxyoctanoyl-[acyl-carrier protein] → H2O + Trans-Oct-2-enoyl-[acyl-carrier protein]  (cytosol)
   Genes: WP_085949895.1

11. Enoyl-[acyl-carrier-protein] reductase (NADH) (n-C8:0) (EAR80x), EC 2.3.1.-
   H+ + NADH + Trans-Oct-2-enoyl-[acyl-carrier protein] → NAD+ + Octanoyl-ACP (n-C8:0ACP)  (cytosol)

12. 3-oxoacyl-[acyl-carrier-protein] synthase (n-C10:0) (3OAS100), EC 2.3.1.86
   H+ + Malonyl-[acyl-carrier protein] + Octanoyl-ACP (n-C8:0ACP) → 3-Oxodecanoyl-[acyl-carrier protein] + Acyl carrier protein + CO2  (cytosol)
   Genes: WP_011437862.1 or WP_011438468.1 or WP_023841298.1 or WP_035732246.1

13. 3-oxoacyl-[acyl-carrier-protein] reductase (n-C10:0) (3OAR100), EC 2.3.1.86
   3-Oxodecanoyl-[acyl-carrier protein] + H+ + NADPH ⇌ (R)-3-Hydroxydecanoyl-[acyl-carrier protein] + NADP+  (cytosol)
   Genes: WP_011434816.1 or WP_011434832.1 or WP_011437236.1 or WP_023841932.1 or WP_035729824.1

14. 3-hydroxyacyl-[acyl-carrier-protein] dehydratase (n-C10:0) (3HAD100), EC 4.2.1.59
   (R)-3-Hydroxydecanoyl-[acyl-carrier protein] → H2O + Trans-Dec-2-enoyl-[acyl-carrier protein]  (cytosol)
   Genes: WP_085949895.1

15. Trans-2-decenoyl-ACP isomerase (T2DECAI)
   Trans-Dec-2-enoyl-[acyl-carrier protein] ⇌ Cis-dec-3-enoyl-[acyl-carrier protein] (n-C10:1)  (cytosol)
   Genes: WP_085949895.1

16. 3-oxoacyl-[acyl-carrier-protein] synthase (n-C12:1) (3OAS121), EC 2.3.1.41
   Cis-dec-3-enoyl-[acyl-carrier protein] (n-C10:1) + H+ + Malonyl-[acyl-carrier protein] → 3-oxo-cis-dodec-5-enoyl-[acyl-carrier protein] + Acyl carrier protein + CO2  (cytosol)
   Genes: WP_011437862.1 or WP_011438468.1 or WP_023841298.1

17. 3-oxoacyl-[acyl-carrier-protein] reductase (n-C12:1) (3OAR121), EC 1.1.1.100
   3-oxo-cis-dodec-5-enoyl-[acyl-carrier protein] + H+ + NADPH → (R)-3-hydroxy-cis-dodec-5-enoyl-[acyl-carrier protein] + NADP+  (cytosol)
   Genes: WP_011434816.1 or WP_011434832.1 or WP_011437236.1 or WP_023841932.1 or WP_035729824.1

18. 3-hydroxyacyl-[acyl-carrier-protein] dehydratase (n-C12:1) (3HAD121), EC 4.2.1.61
   (R)-3-hydroxy-cis-dodec-5-enoyl-[acyl-carrier protein] → H2O + Trans-3-cis-5-dodecenoyl-[acyl-carrier protein]  (cytosol)
   Genes: WP_085949895.1

19. Enoyl-[acyl-carrier-protein] reductase (NADH) (n-C12:1) (EAR121x), EC 1.3.1.9
   H+ + NADH + Trans-3-cis-5-dodecenoyl-[acyl-carrier protein] → Cis-dodec-5-enoyl-[acyl-carrier protein] (n-C12:1) + NAD+  (cytosol)

20. 3-oxoacyl-[acyl-carrier-protein] synthase (n-C14:1) (3OAS141), EC 2.3.1.41
   Cis-dodec-5-enoyl-[acyl-carrier protein] (n-C12:1) + H+ + Malonyl-[acyl-carrier protein] → 3-oxo-cis-myristol-7-eoyl-[acyl-carrier protein] + Acyl carrier protein + CO2  (cytosol)
   Genes: WP_011437862.1 or WP_011438468.1 or WP_023841298.1

21. 3-oxoacyl-[acyl-carrier-protein] reductase (n-C14:1) (3OAR141), EC 1.1.1.100
   3-oxo-cis-myristol-7-eoyl-[acyl-carrier protein] + H+ + NADPH → (R)-3-hydroxy-cis-myristol-7-eoyl-[acyl-carrier protein] + NADP+  (cytosol)
   Genes: WP_011434816.1 or WP_011434832.1 or WP_011437236.1 or WP_023841932.1 or WP_035729824.1

22. 3-hydroxyacyl-[acyl-carrier-protein] dehydratase (n-C14:1) (3HAD141), EC 4.2.1.61
   (R)-3-hydroxy-cis-myristol-7-eoyl-[acyl-carrier protein] → H2O + Trans-3-cis-7-myristoleoyl-[acyl-carrier protein]  (cytosol)
   Genes: WP_085949895.1

23. Enoyl-[acyl-carrier-protein] reductase (NADH) (n-C14:1) (EAR141x), EC 1.3.1.9
   H+ + NADH + Trans-3-cis-7-myristoleoyl-[acyl-carrier protein] → NAD+ + Cis-tetradec-7-enoyl-[acyl-carrier protein] (n-C14:1)  (cytosol)

24. 3-oxoacyl-[acyl-carrier-protein] synthase (n-C16:1) (3OAS161), EC 2.3.1.41
   H+ + Malonyl-[acyl-carrier protein] + Cis-tetradec-7-enoyl-[acyl-carrier protein] (n-C14:1) → 3-oxo-cis-palm-9-eoyl-[acyl-carrier protein] + Acyl carrier protein + CO2  (cytosol)
   Genes: WP_011437862.1 or WP_011438468.1 or WP_023841298.1

25. 3-oxoacyl-[acyl-carrier-protein] reductase (n-C16:1) (3OAR161), EC 1.1.1.100
   3-oxo-cis-palm-9-eoyl-[acyl-carrier protein] + H+ + NADPH → (R)-3-hydroxy-cis-palm-9-eoyl-[acyl-carrier protein] + NADP+  (cytosol)
   Genes: WP_011434816.1 or WP_011434832.1 or WP_011437236.1 or WP_023841932.1 or WP_035729824.1

26. 3-hydroxyacyl-[acyl-carrier-protein] dehydratase (n-C16:1) (3HAD161), EC 4.2.1.61
   (R)-3-hydroxy-cis-palm-9-eoyl-[acyl-carrier protein] → H2O + Trans-3-cis-9-palmitoleoyl-[acyl-carrier protein]  (cytosol)
   Genes: WP_085949895.1

27. Enoyl-[acyl-carrier-protein] reductase (NADH) (n-C16:1) (EAR161x), EC 1.3.1.9
   H+ + NADH + Trans-3-cis-9-palmitoleoyl-[acyl-carrier protein] → Cis-hexadec-9-enoyl-[acyl-carrier protein] (n-C16:1) + NAD+  (cytosol)

28. 3-oxoacyl-[acyl-carrier-protein] synthase (n-C18:1) (3OAS181), EC 2.3.1.179
   H+ + Cis-hexadec-9-enoyl-[acyl-carrier protein] (n-C16:1) + Malonyl-[acyl-carrier protein] → 3-oxo-cis-vacc-11-enoyl-[acyl-carrier protein] + Acyl carrier protein + CO2  (cytosol)
   Genes: WP_011437862.1 or WP_011438468.1 or WP_023841298.1 or WP_035732246.1

29. 3-oxoacyl-[acyl-carrier-protein] reductase (n-C18:1) (3OAR181), EC 1.1.1.100
   3-oxo-cis-vacc-11-enoyl-[acyl-carrier protein] + H+ + NADPH → (R)-3-hydroxy-cis-vacc-11-enoyl-[acyl-carrier protein] + NADP+  (cytosol)
   Genes: WP_011434816.1 or WP_011434832.1 or WP_011437236.1 or WP_023841932.1 or WP_035729824.1

30. 3-hydroxyacyl-[acyl-carrier-protein] dehydratase (n-C18:1) (3HAD181), EC 4.2.1.61
   (R)-3-hydroxy-cis-vacc-11-enoyl-[acyl-carrier protein] → H2O + Trans-3-cis-11-vacceoyl-[acyl-carrier protein]  (cytosol)
   Genes: WP_085949895.1

31. Enoyl-[acyl-carrier-protein] reductase (NADH) (n-C18:1) (EAR181x), EC 1.3.1.9
   H+ + NADH + Trans-3-cis-11-vacceoyl-[acyl-carrier protein] → NAD+ + Cis-octadec-11-enoyl-[acyl-carrier protein] (n-C18:1)  (cytosol)

32. Acyl-[acyl-carrier-protein] synthetase (n-C14:0) (AACPS1), EC 6.2.1.20
   Acyl carrier protein + ATP + Tetradecanoate (n-C14:0) → AMP + Myristoyl-ACP (n-C14:0ACP) + Diphosphate  (cytosol)
   Genes: WP_011436366.1

33. 3-oxoacyl-[acyl-carrier-protein] synthase (n-C16:0) (3OAS160), EC 2.3.1.86
   H+ + Malonyl-[acyl-carrier protein] + Myristoyl-ACP (n-C14:0ACP) → 3-Oxohexadecanoyl-[acyl-carrier protein] + Acyl carrier protein + CO2  (cytosol)
   Genes: WP_011437862.1 or WP_011438468.1 or WP_023841298.1 or WP_035732246.1

34. 3-oxoacyl-[acyl-carrier-protein] reductase (n-C16:0) (3OAR160), EC 2.3.1.86
   3-Oxohexadecanoyl-[acyl-carrier protein] + H+ + NADPH ⇌ R-3-hydroxypalmitoyl-[acyl-carrier protein] + NADP+  (cytosol)
   Genes: WP_011434816.1 or WP_011434832.1 or WP_011437236.1 or WP_023841932.1 or WP_035729824.1

35. 3-hydroxyacyl-[acyl-carrier-protein] dehydratase (n-C16:0) (3HAD160), EC 4.2.1.59
   R-3-hydroxypalmitoyl-[acyl-carrier protein] → H2O + Trans-Hexadec-2-enoyl-[acyl-carrier protein]  (cytosol)
   Genes: WP_085949895.1

36. Enoyl-[acyl-carrier-protein] reductase (NADH) (n-C16:0) (EAR160x), EC 1.3.1.9
   H+ + NADH + Trans-Hexadec-2-enoyl-[acyl-carrier protein] → NAD+ + Palmitoyl-ACP (n-C16:0ACP)  (cytosol)

37. 3-oxoacyl-[acyl-carrier-protein] synthase (n-C18:0) (3OAS180), EC 2.3.1.41
   H+ + Malonyl-[acyl-carrier protein] + Palmitoyl-ACP (n-C16:0ACP) → 3-Oxooctadecanoyl-[acyl-carrier protein] + Acyl carrier protein + CO2  (cytosol)
   Genes: WP_011437862.1 or WP_011438468.1 or WP_023841298.1 or WP_035732246.1

38. 3-oxoacyl-[acyl-carrier-protein] reductase (n-C18:0) (3OAR180), EC 1.1.1.100
   3-Oxooctadecanoyl-[acyl-carrier protein] + H+ + NADPH ⇌ (R)-3-Hydroxyoctadecanoyl-[acyl-carrier protein] + NADP+  (cytosol)
   Genes: WP_011434816.1 or WP_011434832.1 or WP_011437236.1 or WP_023841932.1 or WP_035729824.1

39. 3-hydroxyacyl-[acyl-carrier-protein] dehydratase (n-C18:0) (3HAD180), EC 4.2.1.61
   (R)-3-Hydroxyoctadecanoyl-[acyl-carrier protein] → H2O + Trans-octadec-2-enoyl-[acyl-carrier protein]  (cytosol)
   Genes: WP_085949895.1

40. Enoyl-[acyl-carrier-protein] reductase (NADH) (n-C18:0) (EAR180x), EC 1.3.1.9
   H+ + NADH + Trans-octadec-2-enoyl-[acyl-carrier protein] → NAD+ + Octadecanoyl-ACP (n-C18:0ACP)  (cytosol)

41. Acyl-[acyl-carrier-protein] synthetase  (n-C14:1) (AACPS2), EC 6.2.1.20
   Acyl carrier protein + ATP + Tetradecenoate (n-C14:1) → AMP + Diphosphate + Cis-tetradec-7-enoyl-[acyl-carrier protein] (n-C14:1)  (cytosol)
   Genes: WP_011436366.1

42. Acyl-[acyl-carrier-protein] synthetase  (n-C16:0) (AACPS3), EC 6.2.1.20
   Acyl carrier protein + ATP + Hexadecanoate (n-C16:0) → AMP + Palmitoyl-ACP (n-C16:0ACP) + Diphosphate  (cytosol)
   Genes: WP_011436366.1

43. Acyl-[acyl-carrier-protein] synthetase  (n-C16:1) (AACPS4)
   Acyl carrier protein + ATP + Hexadecenoate (n-C16:1) → AMP + Cis-hexadec-9-enoyl-[acyl-carrier protein] (n-C16:1) + Diphosphate  (cytosol)
   Genes: WP_011436366.1

44. Acyl-[acyl-carrier-protein] synthetase  (n-C18:1) (AACPS5)
   Acyl carrier protein + ATP + Octadecenoate (n-C18:1) → AMP + Cis-octadec-11-enoyl-[acyl-carrier protein] (n-C18:1) + Diphosphate  (cytosol)
   Genes: WP_011436366.1

45. Acyl-[acyl-carrier-protein] synthetase  (n-C18:0) (AACPS6), EC 6.2.1.20
   Acyl carrier protein + ATP + Octadecanoate (n-C18:0) → AMP + Octadecanoyl-ACP (n-C18:0ACP) + Diphosphate  (cytosol)
   Genes: WP_011436366.1

46. Acyl-[acyl-carrier-protein] synthetase  (n-C12:0) (AACPS7), EC 6.2.1.
   Acyl carrier protein + ATP + Dodecanoate (n-C12:0) → AMP + Dodecanoyl-ACP (n-C12:0ACP) + Diphosphate  (cytosol)
   Genes: WP_011436366.1

47. 3-oxoacyl-[acyl-carrier-protein] synthase (n-C14:0) (3OAS140), EC 2.3.1.86
   Dodecanoyl-ACP (n-C12:0ACP) + H+ + Malonyl-[acyl-carrier protein] → 3-Oxotetradecanoyl-[acyl-carrier protein] + Acyl carrier protein + CO2  (cytosol)
   Genes: WP_011437862.1 or WP_011438468.1 or WP_023841298.1 or WP_035732246.1

48. 3-oxoacyl-[acyl-carrier-protein] reductase (n-C14:0) (3OAR140), EC 2.3.1.86
   3-Oxotetradecanoyl-[acyl-carrier protein] + H+ + NADPH ⇌ (R)-3-Hydroxytetradecanoyl-[acyl-carrier protein] + NADP+  (cytosol)
   Genes: WP_011434816.1 or WP_011434832.1 or WP_011437236.1 or WP_023841932.1 or WP_035729824.1

49. Acyl-[acyl-carrier-protein] synthetase  (n-C10:0) (AACPS8), EC 6.2.1.20
   Acyl carrier protein + ATP + Decanoate (n-C10:0) → AMP + Decanoyl-ACP (n-C10:0ACP) + Diphosphate  (cytosol)
   Genes: WP_011436366.1

50. 3-oxoacyl-[acyl-carrier-protein] synthase (n-C12:0) (3OAS120), EC 2.3.1.86
   Decanoyl-ACP (n-C10:0ACP) + H+ + Malonyl-[acyl-carrier protein] → 3-Oxododecanoyl-[acyl-carrier protein] + Acyl carrier protein + CO2  (cytosol)
   Genes: WP_011437862.1 or WP_011438468.1 or WP_023841298.1 or WP_035732246.1

51. 3-oxoacyl-[acyl-carrier-protein] reductase (n-C12:0) (3OAR120), EC 2.3.1.86
   3-Oxododecanoyl-[acyl-carrier protein] + H+ + NADPH ⇌ (R)-3-Hydroxydodecanoyl-[acyl-carrier protein] + NADP+  (cytosol)
   Genes: WP_011434816.1 or WP_011434832.1 or WP_011437236.1 or WP_023841932.1 or WP_035729824.1

52. 3-hydroxyacyl-[acyl-carrier-protein] dehydratase (n-C12:0) (3HAD120), EC 4.2.1.59
   (R)-3-Hydroxydodecanoyl-[acyl-carrier protein] → H2O + Trans-Dodec-2-enoyl-[acyl-carrier protein]  (cytosol)
   Genes: WP_085949895.1

53. Enoyl-[acyl-carrier-protein] reductase (NADH) (n-C12:0) (EAR120x), EC 2.3.1.-
   H+ + NADH + Trans-Dodec-2-enoyl-[acyl-carrier protein] → Dodecanoyl-ACP (n-C12:0ACP) + NAD+  (cytosol)

54. Acyl-[acyl-carrier-protein] synthetase  (n-C8:0) (AACPS9), EC 6.2.1.
   Acyl carrier protein + ATP + Octanoate (n-C8:0) → AMP + Octanoyl-ACP (n-C8:0ACP) + Diphosphate  (cytosol)
   Genes: WP_011436366.1

55. D-alanine-D-alanine ligase (reversible) (ALAALAr), EC 6.3.2.4
   2 D-Alanine + ATP ⇌ ADP + D-Alanyl-D-alanine + H+ + Phosphate  (cytosol)
   Genes: WP_011437985.1

56. UDP-N-acetylmuramoyl-L-alanyl-D-glutamyl-meso-2,6-diaminopimeloyl-D-alanyl-D-alanine synthetase (UGMDDS), EC 6.3.2.10
   D-Alanyl-D-alanine + ATP + UDP-N-acetylmuramoyl-L-alanyl-D-gamma-glutamyl-meso-2,6-diaminopimelate → ADP + H+ + Phosphate + UDP-N-acetylmuramoyl-L-alanyl-D-glutamyl-meso-2,6-diaminopimeloyl-D-alanyl-D-alanine  (cytosol)
   Genes: WP_011435853.1

57. Phospho-N-acetylmuramoyl-pentapeptide-transferase (meso-2,6-diaminopimelate) (PAPPT3), EC 2.7.8.13
   Undecaprenyl phosphate + UDP-N-acetylmuramoyl-L-alanyl-D-glutamyl-meso-2,6-diaminopimeloyl-D-alanyl-D-alanine → Undecaprenyl-diphospho-N-acetylmuramoyl-L-alanyl-D-glutamyl-meso-2,6-diaminopimeloyl-D-alanyl-D-alanine + UMP  (cytosol)
   Genes: WP_011435854.1

58. UDP-N-acetylglucosamine-N-acetylmuramyl-(pentapeptide)pyrophosphoryl-undecaprenol N-acetylglucosamine transferase (UAGPT3), EC 2.4.1.227
   UDP-N-acetyl-D-glucosamine + Undecaprenyl-diphospho-N-acetylmuramoyl-L-alanyl-D-glutamyl-meso-2,6-diaminopimeloyl-D-alanyl-D-alanine → H+ + Undecaprenyl-diphospho-N-acetylmuramoyl-(N-acetylglucosamine)-L-ala-D-glu-meso-2,6-diaminopimeloyl-D-ala-D-ala + UDP  (cytosol)
   Genes: WP_011435857.1

59. PBP substrate translocator (UAAGMDt)
   Undecaprenyl-diphospho-N-acetylmuramoyl-(N-acetylglucosamine)-L-ala-D-glu-meso-2,6-diaminopimeloyl-D-ala-D-ala [cytosol] ⇌ Undecaprenyl-diphospho-N-acetylmuramoyl-(N-acetylglucosamine)-L-ala-D-glu-meso-2,6-diaminopimeloyl-D-ala-D-ala [extracellular space]
   Genes: WP_011435906.1

60. Fatty-acid-CoA ligase (decanoate transport via vectoral Co-A coupling) (FACOAL100t2pp)
   ATP [cytosol] + CoA [cytosol] + Decanoate (n-C10:0) [periplasm] + H+ [periplasm] → AMP [cytosol] + Decanoyl-CoA (n-C10:0CoA) [cytosol] + H+ [cytosol] + Diphosphate [cytosol]
   Genes: WP_011436582.1 or WP_011436659.1 or WP_011437367.1 or WP_011437656.1

61. Fatty-acid-CoA thioesterase (decanoate) (FACOAE100), EC 3.1.2.2
   Decanoyl-CoA (n-C10:0CoA) + H2O → CoA + Decanoate (n-C10:0) + H+  (cytosol)
   Genes: WP_011438352.1

62. Fatty-acid-CoA ligase (dodecanoate transport via vectoral Co-A coupling) (FACOAL120t2pp)
   ATP [cytosol] + CoA [cytosol] + Dodecanoate (n-C12:0) [periplasm] + H+ [periplasm] → AMP [cytosol] + Dodecanoyl-CoA (n-C12:0CoA) [cytosol] + H+ [cytosol] + Diphosphate [cytosol]
   Genes: WP_011436582.1 or WP_011436659.1 or WP_011437367.1 or WP_011437656.1

63. Fatty-acid-CoA thioesterase (dodecanoate) (FACOAE120), EC 3.1.2.2
   Dodecanoyl-CoA (n-C12:0CoA) + H2O → CoA + Dodecanoate (n-C12:0) + H+  (cytosol)
   Genes: WP_011438352.1

64. Fatty-acid-CoA ligase (tetradecanoate transport via vectoral Co-A coupling) (FACOAL140t2pp)
   ATP [cytosol] + CoA [cytosol] + H+ [periplasm] + Tetradecanoate (n-C14:0) [periplasm] → AMP [cytosol] + H+ [cytosol] + Diphosphate [cytosol] + Tetradecanoyl-CoA (n-C14:0CoA) [cytosol]
   Genes: WP_011436582.1 or WP_011436659.1 or WP_011437367.1 or WP_011437656.1

65. Fatty-acid-CoA thioesterase (tetradecanoate) (FACOAE140), EC 3.1.2.2
   H2O + Tetradecanoyl-CoA (n-C14:0CoA) → CoA + H+ + Tetradecanoate (n-C14:0)  (cytosol)
   Genes: WP_011438352.1

66. Fatty-acid-CoA ligase (tetradecenoate transport via vectoral Co-A coupling) (FACOAL141t2pp)
   ATP [cytosol] + CoA [cytosol] + H+ [periplasm] + Tetradecenoate (n-C14:1) [periplasm] → AMP [cytosol] + H+ [cytosol] + Diphosphate [cytosol] + Tetradecenoyl-CoA (n-C14:1CoA) [cytosol]
   Genes: WP_011436582.1 or WP_011436659.1 or WP_011437656.1

67. Fatty-acid-CoA thioesterase (tetradecenoate) (FACOAE141)
   H2O + Tetradecenoyl-CoA (n-C14:1CoA) → CoA + H+ + Tetradecenoate (n-C14:1)  (cytosol)
   Genes: WP_011438352.1

68. Fatty-acid-CoA ligase (hexadecanoate transport via vectoral Co-A coupling) (FACOAL160t2pp)
   ATP [cytosol] + CoA [cytosol] + H+ [periplasm] + Hexadecanoate (n-C16:0) [periplasm] → AMP [cytosol] + H+ [cytosol] + Palmitoyl-CoA (n-C16:0CoA) [cytosol] + Diphosphate [cytosol]
   Genes: WP_011436582.1 or WP_011436659.1 or WP_011437367.1 or WP_011437656.1

69. Fatty-acid-CoA thioesterase (hexadecanoate) (FACOAE160), EC 3.1.2.22
   H2O + Palmitoyl-CoA (n-C16:0CoA) → CoA + H+ + Hexadecanoate (n-C16:0)  (cytosol)
   Genes: WP_011438352.1

70. Fatty-acid-CoA ligase (hexadecenoate transport via vectoral Co-A coupling) (FACOAL161t2pp)
   ATP [cytosol] + CoA [cytosol] + H+ [periplasm] + Hexadecenoate (n-C16:1) [periplasm] → AMP [cytosol] + H+ [cytosol] + Hexadecenoyl-CoA (n-C16:1CoA) [cytosol] + Diphosphate [cytosol]
   Genes: WP_011436582.1 or WP_011436659.1 or WP_011437656.1

71. Fatty-acid-CoA thioesterase (hexadecenoate) (FACOAE161)
   H2O + Hexadecenoyl-CoA (n-C16:1CoA) → CoA + H+ + Hexadecenoate (n-C16:1)  (cytosol)
   Genes: WP_011438352.1

72. Fatty-acid-CoA ligase (octadecanoate transport via vectoral Co-A coupling) (FACOAL180t2pp)
   ATP [cytosol] + CoA [cytosol] + H+ [periplasm] + Octadecanoate (n-C18:0) [periplasm] → AMP [cytosol] + H+ [cytosol] + Diphosphate [cytosol] + Stearoyl-CoA (n-C18:0CoA) [cytosol]
   Genes: WP_011436582.1 or WP_011436659.1 or WP_011437656.1

73. Fatty-acid-CoA thioesterase (octadecanoate) (FACOAE180), EC 3.1.2.2
   H2O + Stearoyl-CoA (n-C18:0CoA) → CoA + H+ + Octadecanoate (n-C18:0)  (cytosol)
   Genes: WP_011438352.1

74. Fatty-acid-CoA ligase (octadecenoate transport via vectoral Co-A coupling) (FACOAL181t2pp)
   ATP [cytosol] + CoA [cytosol] + H+ [periplasm] + Octadecenoate (n-C18:1) [periplasm] → AMP [cytosol] + H+ [cytosol] + Octadecenoyl-CoA (n-C18:1CoA) [cytosol] + Diphosphate [cytosol]
   Genes: WP_011436582.1 or WP_011436659.1 or WP_011437656.1

75. Fatty-acid-CoA thioesterase (octadecenoate) (FACOAE181)
   H2O + Octadecenoyl-CoA (n-C18:1CoA) → CoA + H+ + Octadecenoate (n-C18:1)  (cytosol)
   Genes: WP_011438352.1

76. Fatty-acid-CoA ligase (hexanoate transport via vectoral Co-A coupling) (FACOAL60t2pp)
   ATP [cytosol] + CoA [cytosol] + H+ [periplasm] + Hexanoate (n-C6:0) [periplasm] → AMP [cytosol] + H+ [cytosol] + Hexanoyl-CoA (n-C6:0CoA) [cytosol] + Diphosphate [cytosol]
   Genes: WP_011436582.1 or WP_011436659.1 or WP_011437367.1 or WP_011437656.1

77. Fatty-acid-CoA thioesterase (hexanoate) (FACOAE60)
   H2O + Hexanoyl-CoA (n-C6:0CoA) → CoA + H+ + Hexanoate (n-C6:0)  (cytosol)
   Genes: WP_011438352.1

78. Fatty-acid-CoA ligase (octanoate transport via vectoral Co-A coupling) (FACOAL80t2pp)
   ATP [cytosol] + CoA [cytosol] + H+ [periplasm] + Octanoate (n-C8:0) [periplasm] → AMP [cytosol] + H+ [cytosol] + Octanoyl-CoA (n-C8:0CoA) [cytosol] + Diphosphate [cytosol]
   Genes: WP_011436582.1 or WP_011436659.1 or WP_011437367.1 or WP_011437656.1

79. Fatty-acid-CoA thioesterase (octanoate) (FACOAE80)
   H2O + Octanoyl-CoA (n-C8:0CoA) → CoA + H+ + Octanoate (n-C8:0)  (cytosol)
   Genes: WP_011438352.1

80. Glucosamine-1-phosphate N-acetyltransferase (G1PACT), EC 2.3.1.157
   Acetyl-CoA + D-Glucosamine 1-phosphate → N-Acetyl-D-glucosamine 1-phosphate + CoA + H+  (cytosol)
   Genes: WP_082456604.1

81. UDP-N-acetylglucosamine diphosphorylase (UAGDP), EC 2.7.7.23
   N-Acetyl-D-glucosamine 1-phosphate + H+ + UTP → Diphosphate + UDP-N-acetyl-D-glucosamine  (cytosol)
   Genes: WP_082456604.1

82. UDP-N-acetylglucosamine 1-carboxyvinyltransferase (UAGCVT), EC 2.5.1.7
   Phosphoenolpyruvate + UDP-N-acetyl-D-glucosamine → Phosphate + UDP-N-acetyl-3-O-(1-carboxyvinyl)-D-glucosamine  (cytosol)
   Genes: WP_011438076.1

83. UDP-N-acetylenolpyruvoylglucosamine reductase (UAPGR), EC 1.3.1.98
   H+ + NADPH + UDP-N-acetyl-3-O-(1-carboxyvinyl)-D-glucosamine → NADP+ + UDP-N-acetylmuramate  (cytosol)

84. UDP-N-acetylmuramoyl-L-alanine synthetase (UAMAS), EC 6.3.2.8
   L-Alanine + ATP + UDP-N-acetylmuramate → ADP + H+ + Phosphate + UDP-N-acetylmuramoyl-L-alanine  (cytosol)
   Genes: WP_011435859.1

85. UDP-N-acetylmuramoyl-L-alanyl-D-glutamate synthetase (UAMAGS), EC 6.3.2.9
   ATP + D-Glutamate + UDP-N-acetylmuramoyl-L-alanine → ADP + H+ + Phosphate + UDP-N-acetylmuramoyl-L-alanyl-D-glutamate  (cytosol)
   Genes: WP_011435855.1

86. UDP-N-acetylmuramoyl-L-alanyl-D-glutamyl-meso-2,6-diaminopimelate synthetase (UAAGDS), EC 6.3.2.13
   Meso-2,6-Diaminoheptanedioate + ATP + UDP-N-acetylmuramoyl-L-alanyl-D-glutamate → ADP + H+ + Phosphate + UDP-N-acetylmuramoyl-L-alanyl-D-gamma-glutamyl-meso-2,6-diaminopimelate  (cytosol)
   Genes: WP_011434748.1 or WP_011435852.1

87. Alpha-D-glucose cytidylyltransferase (G1PCTYT), EC 2.7.7.33
   CTP + D-Glucose 1-phosphate + H+ ⇌ Diphosphate + CDP-glucose  (cytosol)
   Genes: WP_011436002.1

88. CDP glucose 4 6 dehydratase (CDPGLC46DH), EC 4.2.1.45
   CDP-glucose → H2O + CDP-4-dehydro-6-deoxy-D-glucose  (cytosol)

89. CDP 4 dehydro 6 deoxyglucose reductase (CDP4D6DGLCRx)
   H+ + NADH + CDP-4-dehydro-6-deoxy-D-glucose → H2O + NAD+ + CDP-4-dehydro-3-6-dideoxy-D-glucose  (cytosol)

90. CDP abequose synthase (CDPABEQS)
   H+ + NADH + CDP-4-dehydro-3-6-dideoxy-D-glucose → NAD+ + CDP-abequose  (cytosol)

91. Abequosyl transferase (UDCPAT)
   CDP-abequose + Undecaprenyl diphosphate galactose-rhamnose-mannose → CDP + H+ + Undecaprenyl diphosphate galactose-rhamnose-mannose-abequose  (cytosol)

92. O-antigen Acetyl-Transferase (OACT)
   Acetyl-CoA + Undecaprenyl diphosphate galactose-rhamnose-mannose-abequose → CoA + Undecaprenyl diphosphate galactose-rhamnose-mannose-abequose-acetyl  (cytosol)

93. Glucose-1-phosphate thymidylyltransferase (G1PTT), EC 2.7.7.24
   DTTP + D-Glucose 1-phosphate + H+ → DTDPglucose + Diphosphate  (cytosol)
   Genes: WP_011435177.1 or WP_011436002.1

94. DTDPglucose 4,6-dehydratase (TDPGDH), EC 4.2.1.46
   DTDPglucose → DTDP-4-dehydro-6-deoxy-D-glucose + H2O  (cytosol)
   Genes: WP_011437853.1 or WP_023841554.1 or WP_035731106.1

95. DTDP-4-dehydrorhamnose 3,5-epimerase (TDPDRE), EC 5.1.3.13
   DTDP-4-dehydro-6-deoxy-D-glucose → DTDP-4-dehydro-6-deoxy-L-mannose  (cytosol)
   Genes: WP_011438127.1

96. DTDP-4-dehydrorhamnose reductase (TDPDRR), EC 1.1.1.133
   DTDP-4-dehydro-6-deoxy-L-mannose + H+ + NADPH → DTDP-L-rhamnose + NADP+  (cytosol)
   Genes: WP_011435168.1

97. Rhamnosyl transferase (UDCPRT)
   DTDP-L-rhamnose + Undecaprenyl diphosphate galactose → DTDP + H+ + Undecaprenyl diphosphate galactose-rhamnose  (cytosol)

98. Mannosyl transferase (UDCPMT)
   GDP-D-mannose + Undecaprenyl diphosphate galactose-rhamnose → GDP + H+ + Undecaprenyl diphosphate galactose-rhamnose-mannose  (cytosol)

99. UTP-glucose-1-phosphate uridylyltransferase (irreversible) (GALUi), EC 2.7.7.9
   D-Glucose 1-phosphate + H+ + UTP → Diphosphate + UDPglucose  (cytosol)
   Genes: WP_011435166.1 or WP_023840985.1

100. UDPglucose 6-dehydrogenase (UDPGD), EC 1.1.1.22
   H2O + 2 NAD+ + UDPglucose → 3 H+ + 2 NADH + UDP-D-glucuronate  (cytosol)
   Genes: WP_011435162.1 or WP_035958200.1

101. Glutamine-fructose-6-phosphate transaminase (GF6PTA), EC 2.6.1.16
   D-Fructose 6-phosphate + L-Glutamine → D-Glucosamine 6-phosphate + L-Glutamate  (cytosol)
   Genes: WP_011435070.1 or WP_011438698.1

102. Phosphoglucosamine mutase (PGAMT), EC 5.4.2.10
   D-Glucosamine 1-phosphate ⇌ D-Glucosamine 6-phosphate  (cytosol)
   Genes: WP_011435675.1

103. Glutamate racemase (GLUR), EC 5.1.1.3
   D-Glutamate ⇌ L-Glutamate  (cytosol)
   Genes: WP_011435325.1

104. Myo-inositol 1-phosphatase (MI1PP), EC 3.1.3.25
   H2O + 1D-myo-Inositol 1-phosphate → Myo-Inositol + Phosphate  (cytosol)
   Genes: WP_011435756.1

105. Undecaprenyl-diphosphatase (UDCPDP)
   H2O + Undecaprenyl diphosphate → H+ + Phosphate + Undecaprenyl phosphate  (cytosol)
   Genes: WP_011436814.1 or WP_011438813.1

106. Undecaprenol-phosphate galactosephosphotransferase (UDCPGT)
   2 H+ + Undecaprenyl phosphate + UDPgalactose → UMP + Undecaprenyl diphosphate galactose  (cytosol)

107. Undecaprenyl-diphosphatase (periplasm) (UDCPDPex)
   H2O + Undecaprenyl diphosphate → H+ + Phosphate + Undecaprenyl phosphate  (extracellular space)
   Genes: WP_011436814.1

108. GDP-mannose phyrophosphatase (GDPMNP), EC 3.6.1.21
   GDP-D-mannose + H2O → GMP + 2 H+ + D-Mannose 1-phosphate  (cytosol)

109. Mannose-1-phosphate guanylyltransferase (GDP) (MAN1PT2), EC 2.7.7.22
   GDP + H+ + D-Mannose 1-phosphate → GDP-D-mannose + Phosphate  (cytosol)
   Genes: WP_011435190.1